EMBL GEMs Pontibacillus litoralis JSM 072002: Lysine metabolism
Organism: Pontibacillus litoralis JSM 072002
6 reactions and 3 genes.
The model file names no subsystems; reactions are grouped by the subsystem or pathway that their identifiers have in BiGG, VMH, KEGG or MetaCyc, so a group may be only a fragment of its pathway.

reaction | equation | compartment | EC | gene rule | PMID
Lysine oxygenase | L-Lysine + O2 → CO2 + H+ + H2O + 5-Aminopentanamide | cytosol | 1.13.12.2 | - | -
APENTAMAH | H2O + 5-Aminopentanamide → 5-Aminopentanoate + Ammonia | cytosol | 3.5.1.30 | WP_036834589.1 | -
5-aminopentanoate:2-oxoglutarate aminotransferase | 2-Oxoglutarate + 5-Aminopentanoate ⇌ L-Glutamate + 5-Oxopentanoate | cytosol | 2.6.1.48 | WP_052127118.1 | -
Glutarate-semialdehyde:NAD+ oxidoreductase | H2O + NAD+ + 5-Oxopentanoate → 2 H+ + NADH + Glutarate | cytosol | 1.2.1.20 | WP_036832837.1 | -
Glutaryl-CoA synthetase | ATP + CoA + Glutarate → ADP + Phosphate + Glutaryl-CoA | cytosol | 6.2.1.6 | - | -
Glutaryl-CoA dehydrogenase (citosol) | FAD + H+ + Glutaryl-CoA → Crotonoyl-CoA + CO2 + FADH2 | cytosol | 1.3.99.7 | - | -

Genes: WP_036834589.1, WP_052127118.1, WP_036832837.1